Spipo15G0009700 targets
Spirodela polyrhiza, PlantRegMap

Method: promoter scan with the factor's binding motif, no further support

Genes with the motif in their promoter (233):
Spipo0G0030800, Spipo0G0031700, Spipo0G0041000, Spipo0G0059500, Spipo0G0064000, Spipo0G0068300, Spipo0G0081200, Spipo0G0101500, Spipo0G0115800, Spipo0G0119700, Spipo0G0119800, Spipo0G0129000, Spipo0G0129100, Spipo0G0142400, Spipo0G0146500, Spipo0G0156300, Spipo0G0157900, Spipo0G0162700, Spipo0G0166100, Spipo0G0166800, Spipo0G0185100, Spipo0G0188300, Spipo0G0189000, Spipo10G0024300, Spipo10G0024400,
Spipo10G0027300, Spipo10G0056200, Spipo11G0018500, Spipo11G0030500, Spipo11G0032000, Spipo11G0054600, Spipo11G0056900, Spipo11G0058200, Spipo11G0058700, Spipo12G0007400, Spipo12G0012000, Spipo12G0022200, Spipo12G0032700, Spipo12G0044700, Spipo12G0046700, Spipo12G0046800, Spipo12G0057900, Spipo12G0058700, Spipo12G0062300, Spipo13G0002300, Spipo13G0004400, Spipo13G0004500, Spipo13G0006200, Spipo13G0010600, Spipo13G0039900,
Spipo13G0050600, Spipo13G0057100, Spipo14G0000300, Spipo14G0003300, Spipo14G0003800, Spipo14G0014200, Spipo14G0018700, Spipo14G0019400, Spipo14G0019500, Spipo14G0032900, Spipo14G0048200, Spipo14G0049700, Spipo14G0050800, Spipo15G0003400, Spipo15G0040000, Spipo15G0040700, Spipo15G0041800, Spipo15G0045900, Spipo15G0046900, Spipo16G0002200, Spipo16G0004500, Spipo16G0005900, Spipo16G0017500, Spipo16G0033900, Spipo16G0034100,
Spipo16G0036700, Spipo16G0042600, Spipo16G0053800, Spipo16G0054600, Spipo17G0002600, Spipo17G0006600, Spipo17G0029600, Spipo17G0036000, Spipo17G0036100, Spipo18G0013100, Spipo18G0021500, Spipo18G0035800, Spipo19G0022000, Spipo1G0001100, Spipo1G0028600, Spipo1G0032900, Spipo1G0041100, Spipo1G0043500, Spipo1G0047400, Spipo1G0048200, Spipo1G0066400, Spipo1G0066600, Spipo1G0067900, Spipo1G0070900, Spipo1G0085600,
Spipo1G0093000, Spipo1G0093400, Spipo1G0096800, Spipo1G0097400, Spipo1G0104800, Spipo1G0110500, Spipo1G0114400, Spipo1G0119600, Spipo20G0002200, Spipo20G0010700, Spipo20G0026900, Spipo21G0009900, Spipo21G0013100, Spipo22G0028600, Spipo22G0030300, Spipo22G0031200, Spipo22G0043600, Spipo22G0045100, Spipo23G0006600, Spipo23G0014000, Spipo23G0017000, Spipo23G0020300, Spipo23G0029500, Spipo24G0020700, Spipo24G0021200,
Spipo25G0006500, Spipo25G0007800, Spipo25G0017500, Spipo26G0001200, Spipo26G0003300, Spipo26G0018700, Spipo26G0025700, Spipo26G0028100, Spipo27G0011200, Spipo28G0004000, Spipo29G0009900, Spipo29G0015000, Spipo29G0028900, Spipo2G0000300, Spipo2G0001000, Spipo2G0006100, Spipo2G0013300, Spipo2G0038800, Spipo2G0040200, Spipo2G0044300, Spipo2G0045900, Spipo2G0049200, Spipo2G0050400, Spipo2G0083200, Spipo2G0098100,
Spipo2G0098200, Spipo2G0098600, Spipo2G0099800, Spipo30G0011300, Spipo31G0001700, Spipo31G0003500, Spipo31G0006700, Spipo31G0007700, Spipo31G0007800, Spipo31G0008800, Spipo31G0012300, Spipo32G0006500, Spipo3G0030100, Spipo3G0035200, Spipo3G0036400, Spipo3G0053500, Spipo3G0083700, Spipo3G0086200, Spipo3G0093100, Spipo3G0095000, Spipo3G0102700, Spipo3G0108300, Spipo4G0011800, Spipo4G0014300, Spipo4G0024900,
Spipo4G0032700, Spipo4G0036600, Spipo4G0037500, Spipo4G0043500, Spipo4G0053700, Spipo4G0065200, Spipo4G0079600, Spipo4G0092800, Spipo4G0111600, Spipo5G0001400, Spipo5G0001900, Spipo5G0006000, Spipo5G0022000, Spipo5G0040900, Spipo5G0042400, Spipo5G0044700, Spipo5G0066300, Spipo5G0068900, Spipo6G0000100, Spipo6G0008300, Spipo6G0015000, Spipo6G0023100, Spipo6G0034700, Spipo6G0041800, Spipo6G0042900,
Spipo6G0052700, Spipo6G0053100, Spipo6G0053200, Spipo6G0059700, Spipo6G0064000, Spipo6G0065100, Spipo7G0003800, Spipo7G0010500, Spipo7G0011700, Spipo7G0014700, Spipo7G0016100, Spipo7G0060300, Spipo7G0061500, Spipo7G0066100, Spipo7G0067200, Spipo8G0007700, Spipo8G0011700, Spipo8G0020700, Spipo8G0032000, Spipo8G0034800, Spipo8G0035200, Spipo8G0048200, Spipo8G0055900, Spipo8G0070300, Spipo9G0008700,
Spipo9G0010200, Spipo9G0010800, Spipo9G0012200, Spipo9G0014000, Spipo9G0014100, Spipo9G0038900, Spipo9G0041100, Spipo9G0061800
